Organism: Carica papaya
Source: MapMan bin assignment (PLAZA 5.0)

Substrate-to-CDC48 bridging factor (1):
Cpa.g.sc132.9

MapMan bin: Protein homeostasis > ubiquitin-proteasome system > membrane-associated protein degradation > inner nuclear membrane-associated protein degradation (INMAD)
Identifier: 19.2.4.5
Parent bin: Protein homeostasis > ubiquitin-proteasome system > membrane-associated protein degradation
Child terms with annotated genes: Protein homeostasis > ubiquitin-proteasome system > membrane-associated protein degradation > inner nuclear membrane-associated protein degradation (INMAD) > substrate-to-CDC48 bridging factor (PUX3/4/5) (1)
